One subsystem of EMBL GEMs Roseovarius mucosus SMR3, a genome-scale metabolic model of Roseovarius mucosus SMR3: 5 reactions and 4 genes.
The model file names no subsystems; reactions are grouped by the subsystem or pathway that their identifiers have in BiGG, VMH, KEGG or MetaCyc, so a group may be only a fragment of its pathway.

- H+ + D-Lactaldehyde + Nicotinamide adenine dinucleotide - reduced <=> (R)-Propane-1,2-diol + Nicotinamide adenine dinucleotide in the cytosol. Lacaldehyde reductase (R-propane-1,2-diol forming) (EC 1.1.1.77), no gene assigned.
- Dihydroxyacetone phosphate => Methylglyoxal + Phosphate in the cytosol. Methylglyoxal synthase (EC 4.2.3.3), spontaneous (no gene).
- H+ + Methylglyoxal + Nicotinamide adenine dinucleotide phosphate - reduced => Acetol + Nicotinamide adenine dinucleotide phosphate in the cytosol. Aldose reductase (methylglyoxal) (EC 1.1.1.-), encoded by WP_081508622.1.
- Reduced glutathione + Methylglyoxal => (R)-S-Lactoylglutathione in the cytosol. Lactoylglutathione lyase (EC 4.4.1.5), encoded by WP_008282253.1 or WP_081508546.1.
- H2O + (R)-S-Lactoylglutathione => Reduced glutathione + H+ + D-Lactate in the cytosol. Hydroxyacylglutathione hydrolase (EC 3.1.2.6), encoded by WP_008282783.1.

Subsystem: Methylglyoxal Metabolism